Thiamine metabolism - Vitreoscilla stercoraria
KEGG pathway vst00730
Organism: Vitreoscilla stercoraria (Prokaryotes > Bacteria > Betaproteobacteria > Vitreoscilla)
Derived from the reference map by orthology, which does not show that the pathway is active here.
Class: Metabolism > Metabolism of cofactors and vitamins

## Thiamine salvage pathway, HMP/HET => TMP (module M00899, complete in this genome)
1) 5-(2-Hydroxyethyl)-4-methylthiazole => 4-Methyl-5-(2-phosphooxyethyl)thiazole. ATP + 5-(2-Hydroxyethyl)-4-methylthiazole <=> ADP + 4-Methyl-5-(2-phosphooxyethyl)thiazole (R04448, EC 2.7.1.50). Catalysed by hydroxyethylthiazole kinase: thiM (LVJ81_10030).
2) New starting compound: 4-Amino-5-hydroxymethyl-2-methylpyrimidine => 4-Amino-2-methyl-5-(phosphooxymethyl)pyrimidine. ATP + 4-Amino-5-hydroxymethyl-2-methylpyrimidine <=> ADP + 4-Amino-2-methyl-5-(phosphooxymethyl)pyrimidine (R03471, EC 2.7.1.49). Catalysed by hydroxymethylpyrimidine/phosphomethylpyrimidine kinase: thiD (LVJ81_10025).
3) 4-Amino-2-methyl-5-(phosphooxymethyl)pyrimidine => 4-Amino-5-hydroxymethyl-2-methylpyrimidine diphosphate. ATP + 4-Amino-2-methyl-5-(phosphooxymethyl)pyrimidine <=> ADP + 4-Amino-5-hydroxymethyl-2-methylpyrimidine diphosphate (R04509, EC 2.7.4.7). Catalysed by hydroxymethylpyrimidine/phosphomethylpyrimidine kinase: thiD.
4) 4-Amino-5-hydroxymethyl-2-methylpyrimidine diphosphate + 4-Methyl-5-(2-phosphooxyethyl)thiazole => Thiamin monophosphate. 4-Amino-5-hydroxymethyl-2-methylpyrimidine diphosphate + 4-Methyl-5-(2-phosphooxyethyl)thiazole <=> Diphosphate + Thiamin monophosphate (R03223, EC 2.5.1.3). Catalysed by thiamine-phosphate pyrophosphorylase: thiE (LVJ81_10020).

## Thiamine biosynthesis, archaea, AIR (+ NAD+) => TMP/TPP (module M00896, partly present)
1) Glycine + NAD+ => ADP-5-ethyl-4-methylthiazole-2-carboxylate. Reaction R12026. No gene is listed for this step.
2) ADP-5-ethyl-4-methylthiazole-2-carboxylate => 2-(2-Carboxy-4-methylthiazol-5-yl)ethyl phosphate. Reaction R10711. No gene is listed for this step.
3) New starting compound: Aminoimidazole ribotide => 4-Amino-2-methyl-5-(phosphooxymethyl)pyrimidine. Aminoimidazole ribotide + S-Adenosyl-L-methionine <=> 4-Amino-2-methyl-5-(phosphooxymethyl)pyrimidine + 5'-Deoxyadenosine + L-Methionine + Formate + CO (R03472, EC 4.1.99.17). Catalysed by phosphomethylpyrimidine synthase: thiC (LVJ81_06480).
4) 4-Amino-2-methyl-5-(phosphooxymethyl)pyrimidine => 4-Amino-5-hydroxymethyl-2-methylpyrimidine diphosphate. Reaction R04509 (thiD), as in step 3 of module M00899.
5) 4-Amino-5-hydroxymethyl-2-methylpyrimidine diphosphate + 2-(2-Carboxy-4-methylthiazol-5-yl)ethyl phosphate => Thiamin monophosphate. 4-Amino-5-hydroxymethyl-2-methylpyrimidine diphosphate + 2-(2-Carboxy-4-methylthiazol-5-yl)ethyl phosphate <=> Thiamin monophosphate + Diphosphate + CO2 (R10712, EC 2.5.1.3). Catalysed by thiamine-phosphate pyrophosphorylase: thiE.
6) Thiamin monophosphate => Thiamin diphosphate. ATP + Thiamin monophosphate <=> ADP + Thiamin diphosphate (R00617, EC 2.7.4.16). Catalysed by thiamine-monophosphate kinase: thiL (LVJ81_07970).

## Further reactions
- Thiamin monophosphate => Thiamine. Thiamin monophosphate + H2O <=> Thiamine + Orthophosphate (R02135, EC 3.1.3.100). Catalysed by ribosome biogenesis GTPase / thiamine phosphate phosphatase: rsgA (LVJ81_10145).
- Thiamin diphosphate => Thiamin monophosphate. Thiamin diphosphate + H2O <=> Thiamin monophosphate + Orthophosphate (R00615, EC 3.6.1.-). Catalysed by ribosome biogenesis GTPase / thiamine phosphate phosphatase: rsgA.
- Thiamin diphosphate => Thiamin triphosphate. Thiamin diphosphate + ADP <=> Thiamin triphosphate + AMP (R11319, EC 2.7.4.3). Catalysed by adenylate kinase: adk (LVJ81_06690).
- Thiamine => 4-Amino-5-hydroxymethyl-2-methylpyrimidine + 5-(2-Hydroxyethyl)-4-methylthiazole. Thiamine + H2O <=> 4-Amino-5-hydroxymethyl-2-methylpyrimidine + 5-(2-Hydroxyethyl)-4-methylthiazole + H+ (R02133, EC 3.5.99.2). Catalysed by thiaminase (transcriptional activator TenA): tenA (LVJ81_08970).
- 4-Amino-5-aminomethyl-2-methylpyrimidine => 4-Amino-5-hydroxymethyl-2-methylpyrimidine. 4-Amino-5-aminomethyl-2-methylpyrimidine + H2O <=> 4-Amino-5-hydroxymethyl-2-methylpyrimidine + Ammonia (R09993, EC 3.5.99.2). Catalysed by thiaminase (transcriptional activator TenA): tenA.
- D-Glyceraldehyde 3-phosphate + Pyruvate => 1-Deoxy-D-xylulose 5-phosphate. Pyruvate + D-Glyceraldehyde 3-phosphate <=> 1-Deoxy-D-xylulose 5-phosphate + CO2 (R05636, EC 2.2.1.7). Catalysed by 1-deoxy-D-xylulose-5-phosphate synthase: dxs (LVJ81_11830).
- [Enzyme]-cysteine + L-Cysteine => [Enzyme]-S-sulfanylcysteine. [Enzyme]-cysteine + L-Cysteine <=> [Enzyme]-S-sulfanylcysteine + L-Alanine (R07460, EC 2.8.1.7). Catalysed by cysteine desulfurase: LVJ81_09670.

## Modules complete in this genome
- Thiamine salvage pathway, HMP/HET => TMP (M00899)
